CMP-3-deoxy-D-manno-octulosonate biosynthesis in Polaribacter vadi

Class: Nucleotide-sugar biosynthesis. Proteins placed by automatic annotation (unreviewed entries).

Sub-pathway: CMP-3-deoxy-D-manno-octulosonate from 3-deoxy-D-manno-octulosonate and CTP
Step 1 of 1: 3-deoxy-manno-octulosonate cytidylyltransferase (EC 2.7.7.38). Genes: kdsB (LPB3_08400, A0A1B8TXL8)
  3-deoxy-alpha-D-manno-oct-2-ulosonate + CTP = CMP-3-deoxy-beta-D-manno-octulosonate + diphosphate [RHEA:23448]
